Pathway: mTOR signaling pathway - Anopheles funestus (African malaria mosquito)
KEGG pathway afun04150
Organism: Anopheles funestus (African malaria mosquito) (Eukaryotes > Animals > Insects > Diptera)
Derived from the reference map by orthology, which does not show that the pathway is active here.
Class: Environmental Information Processing > Signal transduction

[Interactions and regulation (reference wiring, genes placed by orthology)]
* mio group (mio, Nup44A, Wdr24, Wdr59, Sec13) inhibits Iml1/Nprl2/Nprl3.
* Iml1/Nprl2/Nprl3 inhibits RagA-B.
* RagA-B binds RagC-D.
* gb/mnd/JhI-21 binds CD98hc.
* AMP activates 125760520 [PRKAA].
* 125760520 [PRKAA] activates the complex of gig + TBC1d7 by phosphorylation.
* 125760520 [PRKAA] inhibits Tor by phosphorylation.
* The complex of gig + TBC1d7 inhibits Rheb.
* Rheb activates Tor.
* Tor binds Lst8, raptor and Tti1.
* Tor activates CLIP-190, Lpin and S6k by phosphorylation.
* Tor inhibits Atg1 by phosphorylation.
* S6k activates eIF4B and RpS6 by phosphorylation.
* The complex of Lkb1 + Stlk + Mo25 activates 125760520 [PRKAA] by phosphorylation.
* Vha55 group (Vha55, Vha44, Vha26, Vha14-1, VhaSFD, 125762057 [ATPeV1A], 125762971 [ATPeV1D], 125765487 [ATPeV1G], 125769849 [ATPeV1G]) activates Lamtor1 group (Lamtor1, Lamtor2, Lamtor3, Lamtor4, Lamtor5).
* Lamtor1 group activates the complex of RagA-B + RagC-D.
* The complex of RagA-B + RagC-D activates Tor.
* 125771129 [FNIP2] binds BHD.
* The complex of BHD + 125771129 [FNIP2] activates the complex of RagA-B + RagC-D.
* Skp2 inhibits RagA-B by ubiquitination.
* wg group (wg, Wnt5, Wnt6, Wnt4, Wnt10, 125764879 [WNT4]) activates the complex of fz group (fz, fz4, fz2, 125771927 [FZDN]) + arr.
* The complex of fz group + arr activates dsh.
* dsh inhibits 125761033 [GSK3B].
* 125761033 [GSK3B] activates the complex of gig + TBC1d7 by phosphorylation.
* fz group binds arr.
* IKKbeta inhibits the complex of gig + TBC1d7 by phosphorylation.
* 125767090 [INS]/125767106 [INS] activates 125771768 [INSR].
* 125771768 [INSR] activates drk.
* drk activates Sos.
* Sos activates Ras85D.
* Ras85D activates 125770083 [BRAF].
* 125770083 [BRAF] activates Dsor1 by phosphorylation.
* Dsor1 activates rl by phosphorylation.
* rl activates 125764128 [RPS6KA] by phosphorylation.
* rl inhibits the complex of gig + TBC1d7 by phosphorylation.
* 125764128 [RPS6KA] inhibits the complex of gig + TBC1d7 by phosphorylation.
* Pi3K92E/Pi3K21B activates Phosphatidylinositol-3,4,5-trisphosphate.
* Pi3K92E/Pi3K21B activates Tor by phosphorylation.
* Phosphatidylinositol-3,4,5-trisphosphate activates Pdk1.
* Pdk1 activates Akt by phosphorylation.
* Akt inhibits the complex of gig + TBC1d7 by phosphorylation.
* Tor binds rictor.
* Tor activates Rho1 and 125769049 [PRKCA] by phosphorylation.
* rictor binds Sin1.

[Genes]
* gb (125760645): Y+L amino acid transporter 2 [K13780]
* mnd (125767032): Y+L amino acid transporter 2 [K13780]
* JhI-21 (125774638): Y+L amino acid transporter 2 [K13780]
* CD98hc (125763816): uncharacterized protein LOC125763816 [K06519]
* 125762057: V-type proton ATPase catalytic subunit A [K02145; EC 7.1.2.2]
* Vha55 (125764720): V-type proton ATPase subunit B [K02147]
* Vha44 (125769335): V-type proton ATPase subunit C [K02148]
* 125762971: V-type proton ATPase subunit D 1 [K02149]
* Vha26 (125765148): V-type proton ATPase subunit E [K02150]
* Vha14-1 (125766056): V-type proton ATPase subunit F [K02151]
* 125765487: V-type proton ATPase subunit G-like [K02152]
* 125769849: V-type proton ATPase subunit G-like [K02152]
* VhaSFD (125763449): V-type proton ATPase subunit H isoform X1 [K02144]
* Lamtor1 (125769980): uncharacterized protein LOC125769980 [K20397]
* Lamtor2 (125770738): ragulator complex protein LAMTOR2 homolog [K20398]
* Lamtor3 (125767313): ragulator complex protein LAMTOR3 homolog [K04370]
* Lamtor4 (125772197): ragulator complex protein LAMTOR4 homolog [K20399]
* Lamtor5 (125761746): uncharacterized protein LOC125761746 [K16344]
* BHD (125766087): folliculin [K09594]
* 125771129: folliculin-interacting protein 2 isoform X1 [K20401]
* RagA-B (125765450): ras-related GTP-binding protein A [K16185]
* RagC-D (125769937): ras-related GTP-binding protein C [K16186]
* mio (125766227): GATOR complex protein MIOS [K20407]
* Nup44A (125771888): nucleoporin seh1 [K14299]
* Wdr24 (125765914): GATOR complex protein WDR24 [K20408]
* Wdr59 (125763256): GATOR complex protein Wdr59 isoform X1 [K20409]
* Sec13 (125764079): protein SEC13 homolog [K14004]
* Iml1 (125768579): GATOR complex protein Iml1 isoform X1 [K20404]
* Nprl2 (125771441): GATOR complex protein NPRL2 [K20405]
* Nprl3 (125768644): GATOR complex protein NPRL3 [K20406]
* Skp2 (125769882): S-phase kinase-associated protein 2 [K03875]
* raptor (125765499): LOW QUALITY PROTEIN: regulatory-associated protein of mTOR [K07204]
* Tor (125763344): serine/threonine-protein kinase Tor [K07203; EC 2.7.11.1]
* Lst8 (125773055): protein LST8 homolog [K08266]
* Tti1 (125761261): TELO2-interacting protein 1 homolog [K20403]
* CLIP-190 (125763891): restin homolog isoform X1 [K10421]
* Lpin (125769932): phosphatidate phosphatase LPIN3 [K15728; EC 3.1.3.4]
* Atg1 (125767202): serine/threonine-protein kinase ULK2 [K08269; EC 2.7.11.1]
* eIF4EHP (125764755): eukaryotic translation initiation factor 4E type 2 [K03259]
* eIF4E1 (125770709): eukaryotic translation initiation factor 4E isoform X1 [K03259]
* S6k (125771303): ribosomal protein S6 kinase beta-2 isoform X1 [K04688; EC 2.7.11.1]
* eIF4B (125766366): eukaryotic translation initiation factor 4B isoform X1 [K03258]
* RpS6 (125764334): 40S ribosomal protein S6 [K02991]
* Stlk (125763304): STE20-related kinase adapter protein alpha [K08271]
* Lkb1 (125765308): serine/threonine-protein kinase stk11 [K07298; EC 2.7.11.1]
* Mo25 (125770045): protein Mo25 [K08272]
* 125760520: 5'-AMP-activated protein kinase catalytic subunit alpha-2-like [K07198; EC 2.7.11.31]
* gig (125766874): tuberin isoform X1 [K07207]
* TBC1d7 (125765116): TBC1 domain family member 7 [K20396]
* Rheb (125760929): GTP-binding protein Rheb homolog [K07208]
* wg (125775034): protein wingless [K03209]
* 125764879: protein Wnt-1-like [K00408]
* Wnt5 (125766064): protein Wnt-5 [K00444]
* Wnt6 (125775033): protein Wnt-6 [K00445]
* Wnt4 (125775037): protein Wnt-4 [K01064]
* Wnt10 (125775035): protein Wnt-10a [K01357]
* fz (125767009): frizzled isoform X1 [K02432]
* fz4 (125762132): frizzled-4 [K02354]
* fz2 (125772348): frizzled-2 [K02375]
* 125771927: frizzled-3 [K04690]
* arr (125770315): low-density lipoprotein receptor-related protein 6 [K03068]
* dsh (125761036): segment polarity protein dishevelled isoform X1 [K02353]
* 125761033: protein kinase shaggy-like isoform X1 [K03083; EC 2.7.11.26]
* IKKbeta (125763915): inhibitor of nuclear factor kappa-B kinase subunit beta [K07209; EC 2.7.11.10]
* 125767090: uncharacterized protein LOC125767090 isoform X1 [K04526]
* 125767106: bombyxin F-1-like [K04526]
* 125771768: insulin-like receptor isoform X1 [K04527; EC 2.7.10.1]
* drk (125770322): growth factor receptor-bound protein 2 [K04364]
* Sos (125763893): protein son of sevenless isoform X1 [K03099]
* Ras85D (125764357): GTPase HRas [K07827]
* 125770083: raf homolog serine/threonine-protein kinase Raf [K04365; EC 2.7.11.1]
* Dsor1 (125762868): dual specificity mitogen-activated protein kinase kinase dSOR1 [K04368; EC 2.7.12.2]
* rl (125763949): mitogen-activated protein kinase ERK-A [K04371; EC 2.7.11.24]
* 125764128: ribosomal protein S6 kinase 2 beta-like isoform X1 [K04373; EC 2.7.11.1]
* Pi3K21B (125770071): uncharacterized protein LOC125770071 isoform X1 [K02649]
* Pi3K92E (125763790): phosphatidylinositol 4,5-bisphosphate 3-kinase catalytic subunit beta isoform [K00922; EC 2.7.1.153]
* Pdk1 (125764085): 3-phosphoinositide-dependent protein kinase 1 [K06276; EC 2.7.11.1]
* Akt (125763769): RAC serine/threonine-protein kinase [K04456; EC 2.7.11.1]
* Sin1 (125763005): stress-activated map kinase-interacting protein 1 isoform X1 [K20410]
* rictor (125767527): rapamycin-insensitive companion of mTOR [K08267]
* Rho1 (125771909): ras-like GTP-binding protein Rho1 isoform X1 [K04513]
* 125769049: protein kinase C, brain isozyme-like isoform X1 [K02677; EC 2.7.11.13]
